Pyrimidine metabolism in Oceanobacillus senegalensis Marseille P3587
Subsystem of EMBL GEMs Oceanobacillus senegalensis Marseille P3587, a genome-scale metabolic model of Oceanobacillus senegalensis Marseille P3587. It holds 4 reactions and 3 genes.
The model file names no subsystems; reactions are grouped by the subsystem or pathway that their identifiers have in BiGG, VMH, KEGG or MetaCyc, so a group may be only a fragment of its pathway.

reaction | equation | compartment | EC | gene rule | PMID
DCMP deaminase | DCMP + H+ + H2O <-> DUMP + Ammonium | cytosol | 3.5.4.12 | WP_085991850.1 | -
Pyrimidine-nucleoside phosphorylase (cytosine) | Cytosine + Alpha-D-Ribose 1-phosphate -> Cytidine + Phosphate | cytosol | 2.4.2.2 | WP_085992942.1 | -
ITP:cytidine 5'-phosphotransferase | Cytidine + ITP -> CMP + H+ + IDP | cytosol | 2.7.1.48 | WP_085991830.1 | -
Uridine kinase (ITP:Uridine) | ITP + Uridine -> H+ + IDP + UMP | cytosol | 2.7.1.48 | WP_085991830.1 | -

Genes: WP_085991850.1, WP_085991830.1, WP_085992942.1